Pathway: Malaria - Perognathus longimembris pacificus (Pacific pocket mouse)
KEGG pathway plop05144
Organism: Perognathus longimembris pacificus (Pacific pocket mouse) (Eukaryotes > Animals > Mammals > Rodents)
Derived from the reference map by orthology, which does not show that the pathway is active here.
Class: Human Diseases > Infectious disease: parasitic

[Interactions and regulation (reference wiring, genes placed by orthology)]
125342384 [TLR9] activates Myd88/125345116 [MYD88].
Tlr2/Tlr4 activates Myd88/125345116 [MYD88].
Hgf activates Met.
Itgal group (Itgal, Itgb2, 125345006 [ITGB2], 125351175 [ITGB2]) binds Icam1.
Cd40lg binds Cd40.

[Genes]
Tnf (125352808): tumor necrosis factor [K03156]
Cd40 (125353853): tumor necrosis factor receptor superfamily member 5 [K03160]
Cd40lg (125343633): tumor necrosis factor ligand superfamily member 5 [K03161]
Il1b (125356827): interleukin-1 beta [K04519]
Lrp1 (125362438): low-density lipoprotein receptor-related protein 1 (alpha-2-macroglobulin receptor) [K04550]
Thbs4 (125339848): thrombospondin-4 [K04659]
125344998: thrombospondin-2 [K04659]
Comp (125348933): cartilage oligomeric matrix protein [K04659]
Thbs2 (125357497): LOW QUALITY PROTEIN: thrombospondin-2 [K04659]
Thbs3 (125359140): thrombospondin-3 [K04659]
Ifng (125347731): interferon gamma [K04687]
Myd88 (125342411): myeloid differentiation primary response protein MyD88 [K04729]
125345116: myeloid differentiation primary response protein MyD88 [K04729]
Met (125347055): hepatocyte growth factor receptor isoform X1 [K05099; EC 2.7.10.1]
Il12a (125351136): interleukin-12 subunit alpha [K05406]
Csf3 (125365657): granulocyte colony-stimulating factor isoform X1 [K05423]
Il10 (125359290): interleukin-10 [K05443]
Hgf (125346953): hepatocyte growth factor isoform X1 [K05460]
Il18 (125348036): interleukin 18 [K05482]
Itgal (125341191): integrin alpha-L [K05718]
Sdc1 (125356707): syndecan-1 [K06257]
Cd36 (125346950): platelet glycoprotein 4 [K06259]
125345006: integrin beta-2-like [K06464]
125351175: LOW QUALITY PROTEIN: integrin beta-2-like [K06464]
Itgb2 (125351390): integrin beta-2 isoform X1 [K06464]
Pecam1 (125365445): platelet/endothelial cell adhesion molecule [K06471]
Icam1 (125348743): intercellular adhesion molecule 1 [K06490]
Sele (125360142): selectin, endothelial cell [K06494]
Selp (125359909): selectin, platelet [K06496]
Cd81 (125362273): CD81 antigen [K06508]
Vcam1 (125355601): vascular cell adhesion molecule 1 [K06527]
Ackr1 (125359519): atypical chemokine receptor 1 [K06574]
Gypa (125341614): glycophorin A [K06575]
125342821: killer cell lectin-like receptor subfamily K member 1 [K06728]
Cxcl8 (125365001): interleukin-8 [K10030]
Tlr2 (125341577): toll-like receptor 2 [K10159]
Tlr4 (125347394): toll-like receptor 4 [K10160]
125342384: toll-like receptor 9 isoform X1 [K10161]
Tgfb1 (125338685): transforming growth factor beta-1 proprotein isoform X1 [K13375]
Tgfb2 (125359114): transforming growth factor beta-2 proprotein isoform X1 [K13376]
Tgfb3 (125363309): transforming growth factor beta-3 proprotein [K13377]
125340348: hemoglobin subunit alpha [K13822]
125361142: hemoglobin subunit beta [K13823]
125365537: C-C motif chemokine 2-like [K14624]
125344493: LOW QUALITY PROTEIN: syndecan-2-like [K16336]
Sdc2 (125360597): syndecan-2 [K16336]
Thbs1 (125340576): thrombospondin-1 isoform X1 [K16857]
